Fatty acid synthesis in Streptomyces niveus SCSIO 3406
Subsystem of EMBL GEMs Streptomyces niveus SCSIO 3406, a genome-scale metabolic model of Streptomyces niveus SCSIO 3406. It holds 3 reactions and 2 genes.
The model file names no subsystems; reactions are grouped by the subsystem or pathway that their identifiers have in BiGG, VMH, KEGG or MetaCyc, so a group may be only a fragment of its pathway.

1. B-ketoacyl synthetase (octadecanoate) (KAS13), EC 2.3.1.41
   Acetyl-CoA + 23 H+ + 8 Malonyl-CoA + 16 NADPH → 8 CO2 + 9 CoA + 7 H2O + 16 NADP+ + Octadecanoate (n-C18:0)  (cytosol)
   Genes: WP_078077491.1 and WP_078077578.1

2. B-ketoacyl synthetase (n-C18:1) (KAS17)
   Acetyl-CoA + 22 H+ + 8 Malonyl-CoA + 15 NADPH → 8 CO2 + 9 CoA + 7 H2O + 15 NADP+ + Octadecenoate (n-C18:1)  (cytosol)
   Genes: WP_078077491.1 and WP_078077578.1

3. B-ketoacyl synthetase (n-C16:1) (KAS7)
   Acetyl-CoA + 19 H+ + 7 Malonyl-CoA + 13 NADPH → 7 CO2 + 8 CoA + 6 H2O + Hexadecenoate (n-C16:1) + 13 NADP+  (cytosol)
   Genes: WP_078077491.1 and WP_078077578.1

Genes: WP_078077491.1, WP_078077578.1